Siroheme biosynthesis in Asaccharospora irregularis DSM 2635

Class: Porphyrin-containing compound metabolism. Proteins placed by automatic annotation (unreviewed entries).

Sub-pathway: sirohydrochlorin from precorrin-2
Step 1 of 1: precorrin-2 dehydrogenase (EC 1.3.1.76). Genes: SAMN04488530_13626 (A0A1M5S472)
  precorrin-2 + NAD(+) = sirohydrochlorin + NADH + 2 H(+) [RHEA:15613]
